Organism: Barnesiella viscericola DSM 18177 C46, genome GCF_000512915.1 (Bacteroidota); 1 of 12 orthologous groups of one pathway present.

- TadD, Flp/Tad pilus assembly pilotin TadD, contains TPR repeats (COG5010): BARVI_RS06945 (WP_025278534.1, 560 aa), BARVI_RS09435 (WP_025279005.1, 535 aa)
Not found in this genome: CpaA (COG4960), CpaB (COG3745), CpaC (COG4964), CpaE (COG4963), CpaF (COG4962), Flp (COG3847), RcpB (COG6008), TadB (COG4965), TadC (COG2064), TadE (COG4961), TadF (COG6007)

Pathway or system: Flp/Tad pili.
